Pyruvate metabolism - Aminobacter sp. MSH1
KEGG pathway amih00620
Organism: Aminobacter sp. MSH1 (Prokaryotes > Bacteria > Alphaproteobacteria > Aminobacter)
Derived from the reference map by orthology, which does not show that the pathway is active here.
Class: Metabolism > Carbohydrate metabolism

## Pyruvate oxidation, pyruvate => acetyl-CoA (module M00307, complete in this genome)
1) Pyruvate + Thiamin diphosphate => 2-(alpha-Hydroxyethyl)thiamine diphosphate. Pyruvate + Thiamin diphosphate <=> 2-(alpha-Hydroxyethyl)thiamine diphosphate + CO2 (R00014, EC 1.2.4.1). Catalysed by pyruvate dehydrogenase E1 component subunit alpha: acoA (CO731_03378); pyruvate dehydrogenase E1 component subunit beta: bfmBAB (CO731_03379).
2) 2-(alpha-Hydroxyethyl)thiamine diphosphate + Enzyme N6-(lipoyl)lysine <=> [Dihydrolipoyllysine-residue acetyltransferase] S-acetyldihydrolipoyllysine + Thiamin diphosphate (R03270, EC 1.2.4.1). Catalysed by pyruvate dehydrogenase E1 component subunit alpha: acoA; pyruvate dehydrogenase E1 component subunit beta: bfmBAB.
3) [Dihydrolipoyllysine-residue acetyltransferase] S-acetyldihydrolipoyllysine <=> Acetyl-CoA + Enzyme N6-(dihydrolipoyl)lysine. Acetyl-CoA + Enzyme N6-(dihydrolipoyl)lysine <=> CoA + [Dihydrolipoyllysine-residue acetyltransferase] S-acetyldihydrolipoyllysine (R02569, EC 2.3.1.12). Catalysed by pyruvate dehydrogenase E2 component (dihydrolipoyllysine-residue acetyltransferase): pdhC (CO731_03380).
  Alternative to steps 1-3: Pyruvate => Acetyl-CoA. Pyruvate + CoA + NAD+ <=> Acetyl-CoA + CO2 + NADH + H+ (R00209, EC 1.2.1.104). Catalysed by pyruvate dehydrogenase E1 component subunit alpha: acoA; pyruvate dehydrogenase E1 component subunit beta: bfmBAB; dihydrolipoyl dehydrogenase: lpdV (CO731_01641), lpd_2 (CO731_03383), lpd3 (CO731_01086); pyruvate dehydrogenase E2 component (dihydrolipoyllysine-residue acetyltransferase): pdhC.
4) Enzyme N6-(dihydrolipoyl)lysine <=> Enzyme N6-(lipoyl)lysine. Enzyme N6-(dihydrolipoyl)lysine + NAD+ <=> Enzyme N6-(lipoyl)lysine + NADH + H+ (R07618, EC 1.8.1.4). Catalysed by dihydrolipoyl dehydrogenase: lpdV, lpd_2, lpd3.

## Phosphate acetyltransferase-acetate kinase pathway, acetyl-CoA => acetate (module M00579, complete in this genome)
1) Acetyl-CoA <=> Acetyl phosphate. Acetyl-CoA + Orthophosphate <=> CoA + Acetyl phosphate (R00230, EC 2.3.1.8). Catalysed by phosphate acetyltransferase: eutD (CO731_05584).
2) Acetyl phosphate <=> Acetate. ATP + Acetate <=> ADP + Acetyl phosphate (R00315, EC 2.7.2.1). Catalysed by acetate kinase: tdcD (CO731_03215).

## CAM (Crassulacean acid metabolism), dark (module M00168, complete in this genome)
1) Phosphoenolpyruvate + CO2 => Oxaloacetate. Orthophosphate + Oxaloacetate <=> H2O + Phosphoenolpyruvate + CO2 (R00345, EC 4.1.1.31). Catalysed by phosphoenolpyruvate carboxylase: ppc (CO731_05440).
2) Oxaloacetate <=> (S)-Malate. (S)-Malate + NAD+ <=> Oxaloacetate + NADH + H+ (R00342, EC 1.1.1.37). Catalysed by malate dehydrogenase: mdh_2 (CO731_01076).

## CAM (Crassulacean acid metabolism), light (module M00169, complete in this genome)
1) (S)-Malate <=> Pyruvate + CO2. (S)-Malate + NADP+ <=> Pyruvate + CO2 + NADPH + H+ (R00216, EC 1.1.1.40). Catalysed by malate dehydrogenase (oxaloacetate-decarboxylating)(NADP+): tme (CO731_00510), dme (CO731_03280).
2) Pyruvate <=> Phosphoenolpyruvate. ATP + Pyruvate + Orthophosphate <=> AMP + Phosphoenolpyruvate + Diphosphate (R00206, EC 2.7.9.1). Catalysed by pyruvate, orthophosphate dikinase: ppdK (CO731_04496).

## Further reactions
  Phosphoenolpyruvate => Pyruvate. ATP + Pyruvate <=> ADP + Phosphoenolpyruvate (R00200, EC 2.7.1.40). Catalysed by pyruvate kinase: ttuE (CO731_01420).
  Acetyl phosphate => Acetate. Acetyl phosphate + H2O <=> Acetate + Orthophosphate (R00317, EC 3.6.1.7). Catalysed by acylphosphatase: yccX (CO731_00106).
  Acetate <=> Acetyl adenylate. ATP + Acetate <=> Diphosphate + Acetyl adenylate (R00316, EC 6.2.1.1). Catalysed by acetyl-CoA synthetase: acsA_1 (CO731_01196), acsA_3 (CO731_01877).
  Acetyl adenylate <=> Acetyl-CoA. Acetyl adenylate + CoA <=> AMP + Acetyl-CoA (R00236, EC 6.2.1.1). Catalysed by acetyl-CoA synthetase: acsA_1, acsA_3.
  Acetyl-CoA => Acetoacetyl-CoA. 2 Acetyl-CoA <=> CoA + Acetoacetyl-CoA (R00238, EC 2.3.1.9). Catalysed by acetyl-CoA C-acetyltransferase: phbA (CO731_01323), fadI (CO731_01773), CO731_04441, fadA (CO731_05062).
  Acetyl-CoA => (S)-Malate. (S)-Malate + CoA <=> Acetyl-CoA + H2O + Glyoxylate (R00472, EC 2.3.3.9). Catalysed by malate synthase: glcB_3 (CO731_00631), glcB_1 (CO731_00046), glcB_4 (CO731_05399).
  Pyruvate => Oxaloacetate. ATP + Pyruvate + HCO3- <=> ADP + Orthophosphate + Oxaloacetate (R00344, EC 6.4.1.1). Catalysed by pyruvate carboxylase: cfiB (CO731_01302).
  Acetyl-CoA => Malonyl-CoA. ATP + Acetyl-CoA + HCO3- <=> ADP + Orthophosphate + Malonyl-CoA (R00742, EC 6.4.1.2). Catalysed by acetyl-CoA carboxylase, biotin carboxylase subunit: accC (CO731_03784); acetyl-CoA carboxylase carboxyl transferase subunit alpha: accA (CO731_01693); acetyl-CoA carboxylase carboxyl transferase subunit beta: accD (CO731_00888); acetyl-CoA carboxylase biotin carboxyl carrier protein: accB (CO731_03783).
  Acetyl-CoA <=> Acetate. Acetyl-CoA + Propanoate <=> Acetate + Propanoyl-CoA (R00928, EC 2.8.3.1). Catalysed by propionate CoA-transferase: ydiF (CO731_02112).
  Acetyl-CoA => alpha-Isopropylmalate. alpha-Isopropylmalate + CoA <=> Acetyl-CoA + 3-Methyl-2-oxobutanoic acid + H2O (R01213, EC 2.3.3.13). Catalysed by 2-isopropylmalate synthase: leuA_1 (CO731_02338), leuA_2 (CO731_04239).
  (R)-Lactate => Pyruvate. (R)-Lactate + 2 Ferricytochrome c <=> Pyruvate + 2 Ferrocytochrome c + 2 H+ (R00197, EC 1.1.2.4). Catalysed by D-lactate dehydrogenase (cytochrome): CO731_02818.
  Oxaloacetate <=> Phosphoenolpyruvate. ATP + Oxaloacetate <=> ADP + Phosphoenolpyruvate + CO2 (R00341, EC 4.1.1.49). Catalysed by phosphoenolpyruvate carboxykinase (ATP): pckA (CO731_00902).
  Phosphoenolpyruvate => Pyruvate. Nucleoside triphosphate + Pyruvate <=> NDP + Phosphoenolpyruvate (R02320, EC 2.7.1.40). Catalysed by pyruvate kinase: ttuE.
  (S)-Malate <=> Fumarate. (S)-Malate <=> Fumarate + H2O (R01082, EC 4.2.1.2). Catalysed by fumarate hydratase, class II: fumC (CO731_04137).
  (S)-Lactate => Pyruvate. (S)-Lactate + 2 Ferricytochrome c <=> Pyruvate + 2 Ferrocytochrome c + 2 H+ (R00196, EC 1.1.2.3). Catalysed by L-lactate dehydrogenase (cytochrome): lldD (CO731_03087).
  Acetaldehyde <=> Acetate. Acetaldehyde + NAD+ + H2O <=> Acetate + NADH + H+ (R00710, EC 1.2.1.3). Catalysed by aldehyde dehydrogenase (NAD+): aldA (CO731_00458), betB_1 (CO731_01161), betB_3 (CO731_05188), ald_1 (CO731_02001).
  Acetaldehyde <=> Acetate. Acetaldehyde + NADP+ + H2O <=> Acetate + NADPH + H+ (R00711, EC 1.2.1.-). Catalysed by aldehyde dehydrogenase: acoD (CO731_02653).
  Ethanol <=> Acetaldehyde. Ethanol + NAD+ <=> Acetaldehyde + NADH + H+ (R00754, EC 1.1.1.1). Catalysed by S-(hydroxymethyl)glutathione dehydrogenase / alcohol dehydrogenase: flhA_1 (CO731_01630), flhA_2 (CO731_01952), flhA_4 (CO731_03658).
  (R)-S-Lactoylglutathione => (R)-Lactate. (R)-S-Lactoylglutathione + H2O <=> Glutathione + (R)-Lactate (R01736, EC 3.1.2.6). Catalysed by hydroxyacylglutathione hydrolase: gloB_1 (CO731_01714), gloB_2 (CO731_02443).
  (R)-Lactaldehyde <=> Methylglyoxal. (R)-Lactaldehyde + NAD+ <=> Methylglyoxal + NADH + H+ (R02527, EC 1.1.1.79). Catalysed by glyoxylate/hydroxypyruvate reductase: ghrA_1 (CO731_05253), ghrA_2 (CO731_05305).
  (R)-S-Lactoylglutathione <=> Methylglyoxal. (R)-S-Lactoylglutathione <=> Glutathione + Methylglyoxal (R02530, EC 4.4.1.5). Catalysed by lactoylglutathione lyase: gloA_1 (CO731_03405), gloA_2 (CO731_03809), CO731_00500.

## Compounds on the reference map, across all species
Pyruvate; Acetyl-CoA; Acetate; Oxaloacetate; Succinate; Formate; Thiamin diphosphate; Phosphoenolpyruvate; Malonyl-CoA; Acetaldehyde; Fumarate; (S)-Malate; (S)-Lactate; Acetyl phosphate; (R)-Lactate; Acetoacetyl-CoA; (S)-Lactaldehyde; Ethanol; Methylglyoxal; (R)-Lactaldehyde; (R)-2-Hydroxybutane-1,2,4-tricarboxylate; (R)-2-Ethylmalate; alpha-Isopropylmalate; Acetylenedicarboxylate; (R)-S-Lactoylglutathione; 2-Hydroxyethylenedicarboxylate; 2-(alpha-Hydroxyethyl)thiamine diphosphate; Acetyl adenylate; 2-Propylmalate; Enzyme N6-(lipoyl)lysine; Enzyme N6-(dihydrolipoyl)lysine; [Dihydrolipoyllysine-residue acetyltransferase] S-acetyldihydrolipoyllysine

## Modules complete in this genome
  Phosphate acetyltransferase-acetate kinase pathway, acetyl-CoA => acetate (M00579)
  CAM (Crassulacean acid metabolism), dark (M00168)
  Pyruvate oxidation, pyruvate => acetyl-CoA (M00307)
  CAM (Crassulacean acid metabolism), light (M00169)

## Related pathways
  Glycolysis / Gluconeogenesis; Citrate cycle (TCA cycle); Fatty acid biosynthesis; Alanine, aspartate and glutamate metabolism; Glycine, serine and threonine metabolism; Valine, leucine and isoleucine biosynthesis; Lysine biosynthesis; Glyoxylate and dicarboxylate metabolism; Propanoate metabolism; Butanoate metabolism; Nicotinate and nicotinamide metabolism; Biosynthesis of enediyne antibiotics
